# RNA polymerase - Ralstonia pickettii DTP0602
KEGG pathway rpj03020
Organism: Ralstonia pickettii DTP0602 (Prokaryotes > Bacteria > Betaproteobacteria > Ralstonia)
Projected from a reference pathway through KEGG orthologs, so not all of it need apply to this organism.
Class: Genetic Information Processing > Transcription

## Genes
rpoB (N234_19575): DNA-directed RNA polymerase subunit beta [K03043; EC 2.7.7.6]
N234_19570: DNA-directed RNA polymerase subunit beta' [K03046; EC 2.7.7.6]
N234_19400: DNA-directed RNA polymerase subunit alpha [K03040; EC 2.7.7.6]
N234_04480: DNA-directed RNA polymerase subunit omega [K03060; EC 2.7.7.6]
